Organism: Aquilegia oxysepala
Source: MapMan bin assignment (PLAZA 5.0)

Genes assigned to this bin (2):
- Aqoxy2G03332
- Aqoxy4G03312

MapMan bin: Cytoskeleton organisation > microfilament network > myosin microfilament-based motor protein activities > myosin adaptor protein (MadA)
Identifier: 20.2.4.4
Parent bin: Cytoskeleton organisation > microfilament network > myosin microfilament-based motor protein activities
